Prephenate biosynthesis in Metabacillus lacus

Class: Metabolic intermediate biosynthesis. Proteins placed by automatic annotation (unreviewed entries).

Sub-pathway: prephenate from chorismate
Step 1 of 1: chorismate mutase (EC 5.4.99.5). Genes: aroH (GJU40_02290, A0A7X2IWB6)
  chorismate = prephenate [RHEA:13897]
